L-cysteine biosynthesis in Phyllobacterium zundukense

Class: Amino-acid biosynthesis. Proteins placed by automatic annotation (unreviewed entries).

Sub-pathway: L-cysteine from L-serine
Step 1 of 2: serine O-acetyltransferase (EC 2.3.1.30). Genes: B5P45_01990 (A0A2N9W4C5)
  L-serine + acetyl-CoA = O-acetyl-L-serine + CoA [RHEA:24560]
